MapMan bin: Protein translocation > mitochondrion > inner mitochondrion membrane presequence-dependent insertion system
Species: Glycine max
Database: MapMan bin assignment (PLAZA 5.0)
Identifier: 23.2.5
Parent bin: Protein translocation > mitochondrion
Child terms with annotated genes: Protein translocation > mitochondrion > inner mitochondrion membrane presequence-dependent insertion system > membrane insertase (Oxa1) (3)

Protein translocation > mitochondrion > inner mitochondrion membrane presequence-dependent insertion system > membrane insertase (Oxa1) (3):
- LOC100792907 (mitochondrial inner membrane protein OXA1)
- LOC100787806 (mitochondrial inner membrane protein OXA1)
- LOC100817052 (mitochondrial inner membrane protein OXA1)
